Cellular respiration > oxidative phosphorylation > cytochrome c oxidase complex > core components > component COX5b
Schrenkiella parvula, MapMan bin assignment (PLAZA 5.0)

Identifier: 2.4.5.1.4
Parent bin: Cellular respiration > oxidative phosphorylation > cytochrome c oxidase complex > core components

Genes assigned to this bin (2):
- Sp3g13940
- Sp5g35580
